Lipopolysaccharide Biosynthesis / Recycling in Flavobacterium terrae DSM 18829
Subsystem of EMBL GEMs Flavobacterium terrae DSM 18829, a genome-scale metabolic model of Flavobacterium terrae DSM 18829. It holds 44 reactions and 20 genes.
The model file names no subsystems; reactions are grouped by the subsystem or pathway that their identifiers have in BiGG, VMH, KEGG or MetaCyc, so a group may be only a fragment of its pathway.

1. 3-deoxy -D-manno-octulosonic -acid 8-phosphate synthase (KDOPS), EC 2.5.1.55
   D-Arabinose 5-phosphate + H2O + Phosphoenolpyruvate → 3-Deoxy-D-manno-octulosonate 8-phosphate + Phosphate  (cytosol)
   Genes: WP_073311897.1

2. 3-deoxy-manno-octulosonate-8-phosphatase (KDOPP), EC 3.1.3.45
   H2O + 3-Deoxy-D-manno-octulosonate 8-phosphate → 3-Deoxy-D-manno-2-octulosonate + Phosphate  (cytosol)
   Genes: WP_073309382.1

3. 3-deoxy-manno-octulosonate cytidylyltransferase (KDOCT2), EC 2.7.7.38
   CTP + 3-Deoxy-D-manno-2-octulosonate → CMP-3-deoxy-D-manno-octulosonate + Diphosphate  (cytosol)
   Genes: WP_073310442.1

4. 3-deoxy-D-manno-octulosonic acid transferase (MOAT), EC 2.4.99.12
   CMP-3-deoxy-D-manno-octulosonate + 2,3,2'3'-Tetrakis(beta-hydroxymyristoyl)-D-glucosaminyl-1,6-beta-D-glucosamine 1,4'-bisphosphate → CMP + H+ + KDO-lipid IV(A)  (cytosol)
   Genes: WP_073310295.1

5. 3-deoxy-D-manno-octulosonic acid transferase (MOAT2), EC 2.4.99.13
   CMP-3-deoxy-D-manno-octulosonate + KDO-lipid IV(A) → CMP + H+ + KDO(2)-lipid IV(A)  (cytosol)
   Genes: WP_073310295.1

6. Endotoxin Synthesis (lauroyl transferase) (EDTXS1), EC 2.3.1.241
   Dodecanoyl-ACP (n-C12:0ACP) + KDO(2)-lipid IV(A) → Acyl carrier protein + KDO(2)-lipid IV(A) with laurate  (cytosol)
   Genes: WP_073312214.1

7. UDP-N-acetylglucosamine acyltransferase (UAGAAT), EC 2.3.1.129
   (R)-3-Hydroxytetradecanoyl-[acyl-carrier protein] + UDP-N-acetyl-D-glucosamine ⇌ Acyl carrier protein + UDP-3-O-(3-hydroxytetradecanoyl)-N-acetylglucosamine  (cytosol)
   Genes: WP_073310466.1 or (WP_007137004.1 and WP_073310466.1)

8. UDP-2-N-acetylglucose-2,3-diamine acyltransferase (UAGAATN)
   (R)-3-Hydroxytetradecanoyl-[acyl-carrier protein] + UDP-2-N-acetylglucose-2,3-diamine ⇌ Acyl carrier protein + H+ + UDP-3-N-(3-hydroxytetradecanoyl)-2-N-acetylglucosediamine  (cytosol)
   Genes: WP_073310466.1

9. UDP-3-N-2-N-acetylglucosediamine deacetylase (UHGADAN)
   H2O + UDP-3-N-(3-hydroxytetradecanoyl)-2-N-acetylglucosediamine → Acetate + UDP-3-N-(3-hydroxytetradecanoyl)-glucose-2,3-diamine  (cytosol)

10. UDP-3-N-(3-hydroxymyristoyl)glucosediamine 2-N-acyltransferase (U23GAATN)
   (R)-3-Hydroxytetradecanoyl-[acyl-carrier protein] + UDP-3-N-(3-hydroxytetradecanoyl)-glucose-2,3-diamine → Acyl carrier protein + H+ + UDP-2,3-bis(3-hydroxytetradecanoyl)glucosediamine  (cytosol)
   Genes: WP_073310463.1

11. Lipid A disaccaride synthase (glucosediaminyl) (LPADSSN)
   2,3-Bis(3-hydroxytetradecanoyl)-beta-D-glucosediamine 1-phosphate + UDP-2,3-bis(3-hydroxytetradecanoyl)glucosediamine → H+ + UDP + Lipid A Disaccharide (glucosediaminyl)  (cytosol)
   Genes: WP_073308835.1

12. Tetraacyldisaccharide 4'kinase (glucosediaminyl) (TDSKN)
   ATP + Lipid A Disaccharide (glucosediaminyl) → ADP + H+ + 2,3,2'3'-Tetrakis(beta-hydroxymyristoyl)-D-glucosaminyl-1,6-beta-D-glucosediaminyl 1,4'-bisphosphate  (cytosol)
   Genes: WP_073309691.1

13. 3-deoxy-D-manno-octulosonic acid transferase (glucosediaminyl) (MOATN)
   CMP-3-deoxy-D-manno-octulosonate + 2,3,2'3'-Tetrakis(beta-hydroxymyristoyl)-D-glucosaminyl-1,6-beta-D-glucosediaminyl 1,4'-bisphosphate → CMP + H+ + KDO-lipid IV(A) (glucosediaminyl)  (cytosol)
   Genes: WP_073310295.1

14. 3-deoxy-D-manno-octulosonic acid transferase (glucosediaminyl) (MOAT2N)
   CMP-3-deoxy-D-manno-octulosonate + KDO-lipid IV(A) (glucosediaminyl) → CMP + H+ + KDO(2)-lipid IV(A) (glucosediaminyl)  (cytosol)
   Genes: WP_073310295.1

15. Endotoxin Synthesis (lauroyl transferase) (glucosediaminyl) (EDTXS1N)
   Dodecanoyl-ACP (n-C12:0ACP) + KDO(2)-lipid IV(A) (glucosediaminyl) → Acyl carrier protein + KDO(2)-lipid IV(A) with laurate (glucosediaminyl)  (cytosol)

16. Endotoxin Synthesis (myristoyl transferase) (glucosediaminyl) (EDTXS2N)
   Myristoyl-ACP (n-C14:0ACP) + KDO(2)-lipid IV(A) with laurate (glucosediaminyl) → Acyl carrier protein + KDO(2)-lipid (A) (glucosediaminyl)  (cytosol)

17. Heptosyltransferase I (LPS core synthesis) (glucosediaminyl) (HEPT1N)
   ADP-L-glycero-D-manno-heptose + KDO(2)-lipid (A) (glucosediaminyl) → ADP + H+ + Heptosyl-kdo2-lipidA (glucosediaminyl)  (cytosol)

18. Heptosyltransferase II (LPS core synthesis) (glucosediaminyl) (HEPT2N)
   ADP-L-glycero-D-manno-heptose + Heptosyl-kdo2-lipidA (glucosediaminyl) → ADP + H+ + Heptosyl-heptosyl-kdo2-lipidA (glucosediaminyl)  (cytosol)
   Genes: WP_073308022.1

19. Glucosyltransferase (LPS core synthesis) (glucosediamine) (glucosyl-(1->4Hep1)-heptosyl-(1->3)-heptosyl-(1->5)-kdo2-lipidA) (GLCTR4N)
   UDPglucose + Heptosyl-heptosyl-kdo2-lipidA (glucosediaminyl) → H+ + UDP + Glucosyl-heptosyl-heptosyl-kdo2-lipidA (glucosediamine)  (cytosol)
   Genes: WP_073309243.1

20. Heptosyltransferase (LPS core synthesis) (glucosediamine) (heptosyl-(1->3Hep2)-glucosyl-(1->4Hep1)-heptosyl-(1->3)-heptosyl-(1->5)-kdo2-lipidA) (HEPT5N)
   ADP-L-glycero-D-manno-heptose + Glucosyl-heptosyl-heptosyl-kdo2-lipidA (glucosediamine) → ADP + H+ + Heptosyl-glucosyl-heptosyl-heptosyl-kdo2-lipidA (glucosediamine)  (cytosol)

21. Geobacter metallireucens modelified lipid A transport via ABC system (periplasm) (GM2LIPAabcpp)
   ATP [cytosol] + H2O [cytosol] + Heptosyl-glucosyl-heptosyl-heptosyl-kdo2-lipidA (glucosediamine) [cytosol] → ADP [cytosol] + H+ [cytosol] + Phosphate [cytosol] + Heptosyl-glucosyl-heptosyl-heptosyl-kdo2-lipidA (glucosediamine) [periplasm]
   Genes: WP_073309800.1

22. 4-amino-4-deoxy-L-arabinotransferase (LPS lipid A modification, periplasmic face of membrane)) (LA4NTGM2pp)
   Undecaprenyl phosphate-4-amino-4-deoxy-L-arabinose + Heptosyl-glucosyl-heptosyl-heptosyl-kdo2-lipidA (glucosediamine) → Undecaprenyl phosphate + 4-Amino-4-deoxy-L-arabinose modified core oligosaccharide lipid A (G. metallireducens, variant 2)  (periplasm)

23. G. metallireducens core lipid A transport via ABC system (periplasm to extracellular) (GM2LIPAabctex)
   ATP [cytosol] + H2O [cytosol] + 4-Amino-4-deoxy-L-arabinose modified core oligosaccharide lipid A (G. metallireducens, variant 2) [periplasm] → ADP [cytosol] + H+ [cytosol] + Phosphate [cytosol] + 4-Amino-4-deoxy-L-arabinose modified core oligosaccharide lipid A (G. metallireducens, variant 2) [extracellular space]

24. Undecaprenyl phosphate transport (cytoplasm to periplasm) (UDCPPtppi)
   Undecaprenyl phosphate [periplasm] → Undecaprenyl phosphate [cytosol]

25. UDP-N-2,N-3-di-(3-hydroxyacyl)glucosediamine pyrophosphatase (USHDN)
   H2O + UDP-2,3-bis(3-hydroxytetradecanoyl)glucosediamine → 2 H+ + UMP + 2,3-Bis(3-hydroxytetradecanoyl)-beta-D-glucosediamine 1-phosphate  (cytosol)
   Genes: WP_073307693.1

26. UDP-3-O-acetylglucosamine deacetylase (UHGADA), EC 3.5.1.108
   H2O + UDP-3-O-(3-hydroxytetradecanoyl)-N-acetylglucosamine → Acetate + UDP-3-O-(3-hydroxytetradecanoyl)-D-glucosamine  (cytosol)
   Genes: WP_073310465.1

27. UDP-3-O-(3-hydroxymyristoyl)glucosamine acyltransferase (U23GAAT), EC 2.3.1.191
   (R)-3-Hydroxytetradecanoyl-[acyl-carrier protein] + UDP-3-O-(3-hydroxytetradecanoyl)-D-glucosamine → Acyl carrier protein + H+ + UDP-2,3-bis(3-hydroxytetradecanoyl)glucosamine  (cytosol)
   Genes: WP_073310463.1

28. Lipid A disaccaride synthase (LPADSS), EC 2.4.1.182
   2,3-Bis(3-hydroxytetradecanoyl)-beta-D-glucosaminyl 1-phosphate + UDP-2,3-bis(3-hydroxytetradecanoyl)glucosamine → H+ + Lipid A Disaccharide + UDP  (cytosol)
   Genes: WP_073308835.1

29. Tetraacyldisaccharide 4'kinase (TDSK), EC 2.7.1.130
   ATP + Lipid A Disaccharide → ADP + H+ + 2,3,2'3'-Tetrakis(beta-hydroxymyristoyl)-D-glucosaminyl-1,6-beta-D-glucosamine 1,4'-bisphosphate  (cytosol)
   Genes: WP_073309691.1

30. UDP-sugar hydrolase (USHD), EC 3.6.1.54
   H2O + UDP-2,3-bis(3-hydroxytetradecanoyl)glucosamine → 2 H+ + 2,3-Bis(3-hydroxytetradecanoyl)-beta-D-glucosaminyl 1-phosphate + UMP  (cytosol)
   Genes: WP_073307693.1

31. Endotoxin Synthesis (myristoyl transferase) (EDTXS2), EC 2.3.1.243
   KDO(2)-lipid IV(A) with laurate + Myristoyl-ACP (n-C14:0ACP) → Acyl carrier protein + KDO(2)-lipid (A)  (cytosol)

32. Lipid A transport via ABC system (periplasm) (LIPAabcpp)
   ATP [cytosol] + H2O [cytosol] + KDO(2)-lipid (A) [cytosol] → ADP [cytosol] + H+ [cytosol] + Phosphate [cytosol] + KDO(2)-lipid (A) [periplasm]
   Genes: WP_073309392.1 or WP_073309800.1

33. Phosphoethanolamine transferase (c-C16:1) (PETNT161pp)
   KDO(2)-lipid (A) + Phosphatidylethanolamine (dihexadec-9enoyl, n-C16:1) → 1,2-Diacyl-sn-glycerol (dihexadec-9-enoyl, n-C16:1) + Phosphoethanolamine KDO(2)-lipid (A)  (periplasm)

34. Phosphoethanolamine lipid A transport via vector (periplasm to extracellular) (ENLIPAtex)
   Phosphoethanolamine KDO(2)-lipid (A) [periplasm] → Phosphoethanolamine KDO(2)-lipid (A) [extracellular space]

35. Sedoheptulose 7-phosphate isomerase (S7PI), EC 5.3.1.28
   Sedoheptulose 7-phosphate → D-Glycero-D-manno-heptose 7-phosphate  (cytosol)

36. D-glycero-D-manno-heptose 7-phosphate kinase (GMHEPK)
   ATP + D-Glycero-D-manno-heptose 7-phosphate → ADP + D-Glycero-D-manno-heptose 1,7-bisphosphate + H+  (cytosol)
   Genes: WP_073310749.1

37. D-glycero-D-manno-heptose 1,7-bisphosphate phosphatase (GMHEPPA)
   D-Glycero-D-manno-heptose 1,7-bisphosphate + H2O → D-Glycero-D-manno-heptose 1-phosphate + Phosphate  (cytosol)

38. D-glycero-D-manno-hepose 1-phosphate adenyltransferase (GMHEPAT), EC 2.7.7.70
   ATP + D-Glycero-D-manno-heptose 1-phosphate + H+ → ADP-D-glycero-D-manno-heptose + Diphosphate  (cytosol)
   Genes: WP_073310749.1

39. ADP-D-glycero-D-manno-heptose epimerase (AGMHE), EC 5.1.3.20
   ADP-D-glycero-D-manno-heptose → ADP-L-glycero-D-manno-heptose  (cytosol)

40. UDP-N-acetylglucosamine 3-dehydrogenase, NAD-dependent (UACGAMDH)
   NAD+ + UDP-N-acetyl-D-glucosamine ⇌ H+ + NADH + UDP-2-acetamido-2-deoxy-alpha-D-ribo-hexopyranos-3-ulose  (cytosol)
   Genes: WP_073311224.1

41. UDP-2-acetamido-2-deoxy-alpha-D-ribo-hexopyranos-3-ulose 3-aminotransferase (UACGAMOAT)
   L-Glutamate + UDP-2-acetamido-2-deoxy-alpha-D-ribo-hexopyranos-3-ulose ⇌ 2-Oxoglutarate + UDP-2-N-acetylglucose-2,3-diamine  (cytosol)
   Genes: WP_073310294.1

42. UDP-4''-ketopentose:UDP-4-amino-4-deoxy-L-arabinose aminotransferase (UDPKAAT), EC 2.6.1.87
   L-Glutamate + UDP-4-keto-pyranose ⇌ 2-Oxoglutarate + Uridine 5''-diphospho-{beta}-4-deoxy-4-amino-L-arabinose  (cytosol)
   Genes: WP_073311610.1

43. UDP-glucuronate C-4'' decarboxylase (UDPGDC), EC 1.1.1.305
   NAD+ + UDP-D-glucuronate → CO2 + NADH + UDP-4-keto-pyranose  (cytosol)

44. Transport (cytoplasm to periplasm) (ULA4Ntppi)
   Undecaprenyl phosphate-4-amino-4-deoxy-L-arabinose [cytosol] → Undecaprenyl phosphate-4-amino-4-deoxy-L-arabinose [periplasm]